Organism: Homo sapiens

Components:
- TNF (Tumor necrosis factor, UniProt P01375)
- MFAP5 (Microfibrillar-associated protein 5, UniProt Q13361)
- NEO1 (Neogenin, UniProt Q92859)

hu.MAP: huMAP3_12026.1
Evidence: machine learning method evidence used in automatic assertion (ECO:0008004)

Complex: Predicted complex MFAP5-NEO1-TNF
Complex Portal accession: CPX-12973